Steroid hormone biosynthesis in unclassified Lachnospiraceae (metagenomic species pangenome msp_1428)
Subsystem of Gut microbiome atlas model msp_1428, a genome-scale metabolic model of unclassified Lachnospiraceae (metagenomic species pangenome msp_1428). It holds 4 reactions.
The model file names no subsystems; reactions are grouped by the subsystem or pathway that their identifiers have in BiGG, VMH, KEGG or MetaCyc, so a group may be only a fragment of its pathway.

1. Cortolone:NAD+ oxidoreductase (rxn03301), EC 1.1.1.53
   NADH + H+ + Urocortisone → NAD + Cortolone  (cytosol)

2. Cortol:NAD+ oxidoreductase (rxn03304), EC 1.1.1.53
   NADH + H+ + Urocortisol → NAD + Cortol  (cytosol)

3. 3alpha,20alpha,21-Trihydroxy-5beta-pregnane-11-one:NAD+ (rxn03313), EC 1.1.1.53
   NADH + H+ + 5beta-Pregnane-3alpha,21-diol-11,20-dione → NAD + 3alpha,20alpha,21-Trihydroxy-5beta-pregnane-11-one  (cytosol)

4. Pregnanediol:NAD+ oxidoreductase (rxn03316), EC 1.1.1.53
   NADH + H+ + 3alpha-Hydroxy-5beta-pregnane-20-one → NAD + Diol  (cytosol)